Myo-inositol degradation into acetyl-CoA in Neobacillus thermocopriae

Class: Polyol metabolism. Proteins placed by automatic annotation (unreviewed entries).

Sub-pathway: acetyl-CoA from myo-inositol
Step 2 of 7: myo-inosose-2 dehydratase (EC 4.2.1.44). Genes: iolE (G4Z05_03320, A0A6B3TNU6)
  scyllo-inosose = 3D-3,5/4-trihydroxycyclohexane-1,2-dione + H2O [RHEA:14065]
Step 3 of 7: 3D-(3,5/4)-trihydroxycyclohexane-1,2-dione acylhydrolase (decyclizing) (EC 3.7.1.22). Genes: iolD (G4Z05_03315, A0A6B3TNK9)
  3D-3,5/4-trihydroxycyclohexane-1,2-dione + H2O = 5-deoxy-D-glucuronate + H(+) [RHEA:25836]
Step 5 of 7: 5-dehydro-2-deoxygluconokinase (EC 2.7.1.92). Genes: iolC (G4Z05_03305, A0A6B3TQ98)
  5-dehydro-2-deoxy-D-gluconate + ATP = 6-phospho-5-dehydro-2-deoxy-D-gluconate + ADP + H(+) [RHEA:13497]
Step 7 of 7: methylmalonate-semialdehyde dehydrogenase (CoA acylating) (EC 1.2.1.27). Genes: iolA (G4Z05_03310, A0A6B3TMM6), iolA (G4Z05_13135, A0A6B3TUX2)
  3-oxopropanoate + NAD(+) + CoA + H2O = hydrogencarbonate + acetyl-CoA + NADH + H(+) [RHEA:76615]
  2-methyl-3-oxopropanoate + NAD(+) + CoA + H2O = propanoyl-CoA + hydrogencarbonate + NADH + H(+) [RHEA:20804]
